IMP biosynthesis via salvage pathway in Prevotella corporis

Class: Purine metabolism. Proteins placed by automatic annotation (unreviewed entries).

Sub-pathway: IMP from hypoxanthine
Step 1 of 1: hypoxanthine phosphoribosyltransferase (EC 2.4.2.8). Genes: HMPREF3226_02088 (A0A133PYS4)
  IMP + diphosphate = hypoxanthine + 5-phospho-alpha-D-ribose 1-diphosphate [RHEA:17973]
  GMP + diphosphate = guanine + 5-phospho-alpha-D-ribose 1-diphosphate [RHEA:25424]
